Pathway: Nicotinate and nicotinamide metabolism - Natrinema pellirubrum
KEGG pathway npe00760
Organism: Natrinema pellirubrum (Prokaryotes > Archaea > Methanobacteriota > Natrinema)
Derived from the reference map by orthology, which does not show that the pathway is active here.
Class: Metabolism > Metabolism of cofactors and vitamins

NAD biosynthesis, aspartate => quinolinate => NAD (module M00115, partly present):
Step 1: L-Aspartate => Iminoaspartate. L-Aspartate + Oxygen <=> Iminoaspartate + Hydrogen peroxide (R00481, EC 1.4.3.16). Catalysed by L-aspartate oxidase: Natpe_3456.
Step 2: Iminoaspartate => Quinolinate. Quinolinate + 2 H2O + Orthophosphate <=> Iminoaspartate + Glycerone phosphate (R04292, EC 2.5.1.72). Catalysed by quinolinate synthase: Natpe_3457.
Step 3: Quinolinate => Nicotinate D-ribonucleotide. Nicotinate D-ribonucleotide + Diphosphate + CO2 <=> Quinolinate + 5-Phospho-alpha-D-ribose 1-diphosphate (R03348, EC 2.4.2.19). Catalysed by nicotinate-nucleotide pyrophosphorylase (carboxylating): Natpe_3454.
Step 4: Nicotinate D-ribonucleotide <=> Deamino-NAD+. ATP + Nicotinate D-ribonucleotide <=> Diphosphate + Deamino-NAD+ (R03005, EC 2.7.7.1). Catalysed by nicotinamide-nucleotide adenylyltransferase: Natpe_3203.
Step 5: Deamino-NAD+ => NAD+. ATP + Deamino-NAD+ + Ammonia <=> AMP + Diphosphate + NAD+ (R00189, EC 6.3.1.5). Catalysed by NAD+ synthase: Natpe_0340, Natpe_2734, Natpe_3499.

Further reactions:
Maleic acid <=> Fumarate (R01087, EC 5.2.1.1). Catalysed by maleate isomerase: Natpe_0253.
Succinate semialdehyde => Succinate. Succinate semialdehyde + NAD+ + H2O <=> Succinate + NADH + H+ (R00713, EC 1.2.1.16). Catalysed by succinate-semialdehyde dehydrogenase / glutarate-semialdehyde dehydrogenase: Natpe_2164, Natpe_2871, Natpe_3784.
Succinate semialdehyde => Succinate. Succinate semialdehyde + NADP+ + H2O <=> Succinate + NADPH + H+ (R00714, EC 1.2.1.16, 1.2.1.79). Catalysed by succinate-semialdehyde dehydrogenase / glutarate-semialdehyde dehydrogenase: Natpe_2164, Natpe_2871, Natpe_3784.
Nicotinate D-ribonucleotide <=> Nicotinate. Nicotinate D-ribonucleotide + Diphosphate + ADP + Orthophosphate <=> Nicotinate + 5-Phospho-alpha-D-ribose 1-diphosphate + ATP + H2O + H+ (R01724, EC 6.3.4.21). Catalysed by nicotinate phosphoribosyltransferase: Natpe_3443.
Nicotinate D-ribonucleotide => Nicotinate D-ribonucleoside. Nicotinate D-ribonucleotide + H2O <=> Nicotinate D-ribonucleoside + Orthophosphate (R03346, EC 3.1.3.5). Catalysed by 5'/3'-nucleotidase: Natpe_2954, Natpe_3020.
Nicotinamide D-ribonucleotide <=> NAD+. ATP + Nicotinamide D-ribonucleotide <=> Diphosphate + NAD+ (R00137, EC 2.7.7.1). Catalysed by nicotinamide-nucleotide adenylyltransferase: Natpe_3203.
NAD+ => NADP+. ATP + NAD+ <=> ADP + NADP+ (R00104, EC 2.7.1.23). Catalysed by NAD+ kinase: Natpe_2787, Natpe_3507.
NAD+ => Nicotinamide. NAD+ + Histone N6-acetyl-L-lysine + H2O <=> Nicotinamide + Histone-L-lysine + O-Acetyl-ADP-ribose + H+ (R10633, EC 2.3.1.286). Catalysed by NAD-dependent protein deacetylase/lipoamidase: Natpe_0948.
NAD+ => Nicotinamide. NAD+ + Protein N6-acetyl-L-lysine + H2O <=> Nicotinamide + Protein lysine + O-Acetyl-ADP-ribose + H+ (R10634, EC 2.3.1.286). Catalysed by NAD-dependent protein deacetylase/lipoamidase: Natpe_0948.
Nicotinamide D-ribonucleotide => Nicotinate D-ribonucleotide. Nicotinamide D-ribonucleotide + H2O <=> Nicotinate D-ribonucleotide + Ammonia (R02322, EC 3.5.1.42). Catalysed by nicotinamide-nucleotide amidase: Natpe_1398.
Nicotinamide D-ribonucleotide => Nicotinamide-beta-riboside. Nicotinamide D-ribonucleotide + H2O <=> Nicotinamide-beta-riboside + Orthophosphate (R02323, EC 3.1.3.5). Catalysed by 5'/3'-nucleotidase: Natpe_2954, Natpe_3020.

Compounds on the reference map, across all species:
NAD+; NADP+; Pyruvate; Succinate; L-Aspartate; Glycerone phosphate; Fumarate; Nicotinamide; Propanoate; Succinate semialdehyde; Nicotinate; 4-Aminobutanoate; Nicotinamide D-ribonucleotide; Nicotine; Deamino-NAD+; 2,3-Dimethylmaleate; 6-Hydroxynicotinate; (S)-6-Hydroxynicotine; 2,5-Dihydroxypyridine; Nicotinate D-ribonucleotide; 6-Hydroxypseudooxynicotine; Maleic acid; Maleamate; Methylitaconate; 1-Methylnicotinamide; 2-Methyleneglutarate; (R)-6-Hydroxynicotine; 2,6-Dihydroxypyridine; Nicotinamide-beta-riboside; 2,3,6-Trihydroxypyridine; (2R,3S)-2,3-Dimethylmalate; Quinolinate; 6-Oxo-1,4,5,6-tetrahydronicotinate; Nicotinurate; Iminoaspartate; Nicotinate D-ribonucleoside; N1-Methyl-2-pyridone-5-carboxamide; N1-Methyl-4-pyridone-5-carboxamide; 1-Methylpyrrolinium; 2,6-Dihydroxynicotinate; 2,6-Dihydroxypseudooxynicotine; 4-Methylaminobutyrate; 2,6-Dihydroxy-N-methylmyosmine; Blue pigment; 2-Formylglutarate; (R)-Nicotine; (S)-2-(Hydroxymethyl)glutarate; N-Formylmaleamic acid; 4-Oxo-1-(3-pyridyl)-1-butanone; 3-Succinoylpyridine; 6-Hydroxy-3-succinoylpyridine; Pseudooxynicotine; 3,3'-Bipyridine-2,2',5,5',6,6'-hexol; 5-(N-Methyl-4,5-dihydro-1H-pyrrol-2-yl)pyridin-2-ol; N-Methylmyosmine

Related pathways:
Citrate cycle (TCA cycle); Alanine, aspartate and glutamate metabolism; Tryptophan metabolism; Pyruvate metabolism; C5-Branched dibasic acid metabolism
